Protein lipoylation via endogenous pathway in Physeter macrocephalus

Class: Protein modification. Proteins placed by automatic annotation (unreviewed entries).

Sub-pathway: protein N(6)-(lipoyl)lysine from octanoyl-[acyl-carrier-protein]
Step 1 of 2: lipoyl(octanoyl) transferase (EC 2.3.1.181). Genes: LIPT2 (A0A2Y9EUB4)
  octanoyl-[ACP] + L-lysyl-[protein] = N(6)-octanoyl-L-lysyl-[protein] + holo-[ACP] + H(+) [RHEA:17665]
Step 2 of 2: lipoyl synthase (EC 2.8.1.8). Genes: LIAS (A0A2Y9F4D5)
  [[Fe-S] cluster scaffold protein carrying a second [4Fe-4S](2+) cluster] + N(6)-octanoyl-L-lysyl-[protein] + 2 oxidized [2Fe-2S]-[ferredoxin] + 2 S-adenosyl-L-methionine + 4 H(+) = [[Fe-S] cluster scaffold protein] + N(6)-[(R)-dihydrolipoyl]-L-lysyl-[protein] + 4 Fe(3+) + 2 hydrogen sulfide + 2 5'-deoxyadenosine + 2 L-methionine + 2 reduced [2Fe-2S]-[ferredoxin] [RHEA:16585]
